Organism: Rohdeia mirabilis. Proteins placed by automatic annotation (unreviewed entries).

Member: dTDP-4-dehydrorhamnose reductase (EC 1.1.1.133). Genes: rmlD (Pla163_20380, A0A518D0B6), rfbD (Pla163_30540, A0A518D356)
  dTDP-beta-L-rhamnose + NADP(+) = dTDP-4-dehydro-beta-L-rhamnose + NADPH + H(+) [RHEA:21796]

Pathway: dTDP-L-rhamnose biosynthesis (carbohydrate biosynthesis) in Rohdeia mirabilis.
